Phytohormone action > abscisic acid > conjugation and degradation > abscisic acid hydroxylase
Brassica napus, MapMan bin assignment (PLAZA 5.0)

Identifier: 11.1.3.2
Parent bin: Phytohormone action > abscisic acid > conjugation and degradation

Genes assigned to this bin (17):
- C07p28390
- C03p50240
- C02p46160
- A03p41140
- A06p46670
- A01p11210
- A04p22100
- C05p45880
- A05p30330
- C04p21860
- A09p21660
- A02p29060
- C07p50320
- A03p51780
- C04p58200
- C01p13260
- C09p27710
